Organism: Hirondellea gigas. Proteins placed by automatic annotation (unreviewed entries).

Member: aldose 1-epimerase (EC 5.1.3.3). Genes: A0A2P2IEJ8, A0A6A7G950
  alpha-D-glucose = beta-D-glucose [RHEA:10264]
  alpha-D-galactose = beta-D-galactose [RHEA:28675]
Member: UDP-glucose 4-epimerase (EC 5.1.3.2); UDP-N-acetylglucosamine 4-epimerase (EC 5.1.3.7). Genes: A0A2P2HWU0, A0A2P2I861, A0A6A7FLX6, A0A6A7G6K2
  UDP-alpha-D-glucose = UDP-alpha-D-galactose [RHEA:22168]
  UDP-N-acetyl-alpha-D-glucosamine = UDP-N-acetyl-alpha-D-galactosamine [RHEA:20517]

Pathway: galactose metabolism (carbohydrate metabolism) in Hirondellea gigas.
